Lipoprotein biosynthesis (signal peptide cleavage) in Natribacillus halophilus

Class: Protein modification. Proteins placed by automatic annotation (unreviewed entries).

Other members. Genes: lspA (SAMN04488123_104147, A0A1G8MFZ9)
